One subsystem of 2797506.3 (emmamglass/ProbioticsAndWomensHealth), a genome-scale metabolic model of Enterobacter dykesii: 94 reactions and 130 genes.
The model file names no subsystems; reactions are grouped by the subsystem or pathway that their identifiers have in BiGG, VMH, KEGG or MetaCyc, so a group may be only a fragment of its pathway.
The model names genes by KEGG entries, such as tbh:Tbon_13210. These are probably homologs, not this organism's own genes.

reaction | equation | compartment | EC | gene rule | PMID
3.6.4.9-RXN | H2O + ATP → ADP + Phosphate + H+ | cytosol | 3.6.1.15, 3.6.1.3, 3.6.1.5 | tbh:Tbon_13210 or eau:DI57_01395 or gms:SOIL9_02260 or saf:SULAZ_1426 or gps:C427_1952 or opr:Ocepr_0567 or egv:EGCR1_09505 or glo:Glov_2923 or cmq:B840_02390 or enx:NI40_004940 | -
Adenylate Cyclase, Nucleus | ATP → cAMP + PPi + H+ | cytosol | 4.6.1.1 | oac:Oscil6304_5106 or lpn:lpg1490 or fri:FraEuI1c_6737 or abac:LuPra_00042 or rhi:NGR_b06050 or muh:HYN43_006020 or dpr:Despr_0723 or aba:Acid345_2395 or pagh:NIES204_15060 or oni:Osc7112_0678 or rhl:LPU83_pLPU83d0820 or len:LEP3755_15650 or oac:Oscil6304_2385 or cap:CLDAP_05270 or arp:NIES39_E02730 or bof:FQV39_14950 or cyt:cce_4928 or rga:RGR602_PC00371 or eau:DI57_19385 or ter:Tery_3412 or hau:Haur_2161 or hbu:Hbut_0262 | -
Adenosine 3',5'-Phosphate 5'-Nucleotidohydrolase, Nucleus | H2O + cAMP → AMP + H+ | cytosol | 3.1.4.17, 3.1.4.53 | eau:DI57_00305 or eio:H9L01_08020 | -
Guanylate Cyclase, Nucleus | GTP → cGMP + PPi + H+ | cytosol | 4.6.1.1, 4.6.1.2 | oac:Oscil6304_5106 or lpn:lpg1490 or fri:FraEuI1c_6737 or abac:LuPra_00042 or rhi:NGR_b06050 or muh:HYN43_006020 or dpr:Despr_0723 or aba:Acid345_2395 or pagh:NIES204_15060 or oni:Osc7112_0678 or rhl:LPU83_pLPU83d0820 or len:LEP3755_15650 or oac:Oscil6304_2385 or cap:CLDAP_05270 or arp:NIES39_E02730 or bof:FQV39_14950 or cyt:cce_4928 or rga:RGR602_PC00371 or eau:DI57_19385 or ter:Tery_3412 or hau:Haur_2161 or hbu:Hbut_0262 | -
Sulfate Adenylyltransferase | APS + PPi → Sulfate + ATP | cytosol | 2.7.7.4 | maqu:Maq22A_c18930 or wsu:WS1008 or rop:ROP_09870 or rpe:RPE_1761 or eau:DI57_01470 or actp:B6G06_02445 or gba:J421_6045 or brq:CIT40_27720 or alus:STSP2_00020 or enx:NI40_017640 or sno:Snov_3279 or mno:Mnod_1799 | -
GTP diphosphohydrolase (diphosphate-forming) | H2O + GTP → GMP + PPi + 2 H+ | cytosol | 3.6.1.19, 3.6.1.8 | eau:DI57_01395 or cst:CLOST_0588 or eclz:LI64_17705 | -
5'-AMP nucleotidase | H2O + GMP ⇌ Guanosine + Phosphate | cytosol | 3.1.3.5 | bih:BIP78_1623 or hao:PCC7418_0077 or enx:NI40_020620 or echg:FY206_06560 or eau:DI57_01505 or nmk:CHR53_23625 or enx:NI40_003035 | -
ATP:guanosine 5'-phosphotransferase | ATP + Guanosine ⇌ ADP + H+ + GMP | cytosol | 2.7.1.73 | eau:DI57_13430 | -
Inosine-5'-Phosphate:Nadp+ Oxidoreductase (Aminating) | NADPH + 2 H+ + GMP → NADP + NH3 + IMP | cytosol | 1.6.6.8, 1.7.1.7 | eau:DI57_14860 | -
5'-AMP nucleotidase | H2O + IMP ⇌ Inosine + Phosphate | cytosol | 3.1.3.5, 3.1.3.99 | bih:BIP78_1623 or hao:PCC7418_0077 or enx:NI40_020620 or echg:FY206_06560 or eau:DI57_01505 or nmk:CHR53_23625 or enx:NI40_003035 | -
Inosine Kinase | ATP + Inosine ⇌ ADP + H+ + IMP | cytosol | 2.7.1.73 | eau:DI57_13430 | -
IMP dehydrogenase | H2O + NAD + IMP ⇌ NADH + H+ + XMP | cytosol | 1.1.1.205 | echg:FY206_18160 or cag:Cagg_3391 | -
Xanthosine 5'-Phosphate Phosphohydrolase | XMP + H2O → Xanthosine + Phosphate | cytosol | 3.1.3.5 | bih:BIP78_1623 or hao:PCC7418_0077 or enx:NI40_020620 or echg:FY206_06560 or eau:DI57_01505 or nmk:CHR53_23625 or enx:NI40_003035 | -
RXN0-363 | H2O + Xanthosine ⇌ D-Ribose + XAN | cytosol | 3.2.2.1, 3.2.2.8 | maru:FIU81_09755 | -
Xmp:Pyrophosphate Phosphoribosyltransferase | XAN + PRPP → PPi + H+ + XMP | cytosol | 2.4.2.22, 2.4.2.8 | dde:Dde_2112 or eau:DI57_14220 or ern:BFV67_03685 or paeu:BN889_05176 | -
Gmp Synthetase | ATP + NH3 + XMP → PPi + AMP + 3 H+ + GMP | cytosol | 6.3.4.1, 6.3.5.2 | ecle:ECNIH2_16800 | -
Guanylate Kinase | ATP + H+ + GMP ⇌ ADP + GDP | cytosol | 2.7.4.8 | eau:DI57_18010 | -
GMP synthase | H2O + ATP + L-Glutamine + XMP → PPi + AMP + L-Glutamate + 3 H+ + GMP | cytosol | 6.3.5.2 | ecle:ECNIH2_16800 | -
Xanthosine:Orthophosphate Ribosyltransferase | XAN + Ribose 1-phosphate → Phosphate + Xanthosine | cytosol | 2.4.2.-, 2.4.2.1 | enx:NI40_003085 or eau:DI57_13905 or apv:Apar_0977 | -
ADENYLOSUCCINATE-SYNTHASE-RXN | GTP + L-Aspartate + IMP → Phosphate + GDP + 2 H+ + Adenylosuccinate | cytosol | 6.3.4.4 | enc:ECL_00575 | -
6-N-(1,2-dicarboxyethyl)AMP AMP-lyase | Adenylosuccinate ⇌ AMP + Fumarate | cytosol | 4.3.2.2 | eau:DI57_10125 or psts:E05_36400 | -
6-N-(1,2-Dicarboxyethyl)Amp Amp-Lyase | SAICAR ⇌ Fumarate + AICAR | cytosol | 4.3.2.2 | eau:DI57_10125 or psts:E05_36400 | -
10-Formyltetrahydrofolate:5'-phosphoribosyl-5-amino-4- | 10-Formyltetrahydrofolate + AICAR ⇌ FAICAR + Tetrahydrofolate | cytosol | 2.1.2.3 | eau:DI57_17380 | -
Phosphoribosylglycinamide Formyltransferase | 10-Formyltetrahydrofolate + GAR ⇌ H+ + Tetrahydrofolate + N-Formyl-GAR | cytosol | 2.1.2.2 | echg:FY206_18055 or eau:DI57_05580 | -
Phosphoribosylformylglycinamidine Synthase | N-Formyl-GAR + H2O + ATP + L-Glutamine → 5'-Phosphoribosylformylglycinamidine + ADP + Phosphate + L-Glutamate + H+ | cytosol | 6.3.5.3 | hco:LOKO_01542 or eau:DI57_02610 | -
Phosphoribosylformylglycinamidine Cyclo-Ligase | ATP + 5'-Phosphoribosylformylglycinamidine ⇌ ADP + Phosphate + H+ + AIR | cytosol | 6.3.3.1 | eau:DI57_02955 | -
5-Amino-1-(5-Phospho-D-Ribosyl)Imidazole:Carbon-Dioxide Ligase (Adp-Forming) | AIR + ATP + H2CO3 → 5-phosphoribosyl-5-carboxyaminoimidazole + ADP + Phosphate + 2 H+ | cytosol | 6.3.4.18 | enx:NI40_005010 | -
IMP 1,2-hydrolase (decyclizing) | FAICAR → H2O + IMP | cytosol | 2.1.2.3, 3.5.4.10 | eau:DI57_17380 | -
Inosinase | H2O + Inosine ⇌ HYXN + beta-D-Ribofuranose | cytosol | 3.2.2.1, 3.2.2.2 | maru:FIU81_09755 | -
Hypoxanthine Phosphoribosyltransferase | HYXN + PRPP → PPi + H+ + IMP | cytosol | 2.4.2.8 | dde:Dde_2112 or ern:BFV67_03685 or paeu:BN889_05176 | -
Adenine aminohydrolase | H2O + H+ + Adenine ⇌ NH3 + HYXN | cytosol | 3.5.4.2 | acin:CBP34_04590 | -
Inosine:Phosphate Alpha-D-Ribosyltransferase | HYXN + Ribose 1-phosphate → Phosphate + Inosine | cytosol | 2.4.2.1, 2.4.2.15 | enx:NI40_003085 or eau:DI57_13905 or apv:Apar_0977 | -
Adenosine Deaminase | H2O + H+ + Adenosine ⇌ NH3 + Inosine | cytosol | 3.5.4.4 | enx:NI40_009785 | -
Deoxyinosine:orthophosphate ribosyltransferase | HYXN + deoxyribose-1-phosphate → Phosphate + Deoxyinosine | cytosol | 2.4.2.1, 2.4.2.4 | enx:NI40_003085 or apv:Apar_0977 | -
Deoxyadenosine Aminohydrolase | H2O + H+ + Deoxyadenosine ⇌ Deoxyinosine + NH3 | cytosol | 3.5.4.4 | enx:NI40_009785 | -
Guanosine ribohydrolase | H2O + Guanosine ⇌ Guanine + beta-D-Ribofuranose | cytosol | 3.2.2.1 | maru:FIU81_09755 | -
Diphosphate 5-Phospho-Alpha-D-Ribosyltransferase | Guanine + PRPP → PPi + H+ + GMP | cytosol | 2.4.2.22, 2.4.2.7, 2.4.2.8 | dde:Dde_2112 or eau:DI57_14220 or ern:BFV67_03685 or paeu:BN889_05176 or syf:Synpcc7942_2454 or enc:ECL_01240 | -
Deoxyguanosine:orthophosphate ribosyltransferase | Guanine + deoxyribose-1-phosphate → Phosphate + Deoxyguanosine | cytosol | 2.4.2.1, 2.4.2.4 | enx:NI40_003085 or apv:Apar_0977 | -
dGTP triphosphohydrolase | H2O + dGTP ⇌ Deoxyguanosine + H+ + Triphosphate | cytosol | 3.1.5.1 | ern:BFV67_03820 | -
Purine Nucleoside Phosphorylase | Guanine + Ribose 1-phosphate → Phosphate + Guanosine | cytosol | 2.4.2.1, 2.4.2.15 | enx:NI40_003085 or eau:DI57_13905 or apv:Apar_0977 | -
Guanine Deaminase | H2O + H+ + Guanine → NH3 + XAN | cytosol | 3.5.4.3 | enx:NI40_007495 | -
N-Ribosyladenine Ribohydrolase | H2O + Adenosine ⇌ Adenine + beta-D-Ribofuranose | cytosol | 3.2.2.1, 3.2.2.7 | maru:FIU81_09755 | -
ADENPRIBOSYLTRAN-RXN | PRPP + Adenine → PPi + AMP + H+ | cytosol | 2.4.2.7, 2.4.2.8 | dde:Dde_2112 or ern:BFV67_03685 or paeu:BN889_05176 or syf:Synpcc7942_2454 or enc:ECL_01240 | -
Amp Phosphoribohydrolase | H2O + AMP ⇌ alpha-D-Ribose 5-phosphate + Adenine | cytosol | 3.2.2.4 | eau:DI57_04810 or eau:DI57_01325 | -
Purine Nucleoside Phosphorylase | Phosphate + Adenosine ⇌ Adenine + Ribose 1-phosphate | cytosol | 2.4.2.1 | enx:NI40_003085 or eau:DI57_13905 or apv:Apar_0977 | -
Deoxyadenosine:orthophosphate ribosyltransferase | Adenine + deoxyribose-1-phosphate → Phosphate + Deoxyadenosine | cytosol | 2.4.2.1 | enx:NI40_003085 or apv:Apar_0977 | -
ATP Pyrophosphatase | H2O + ATP → PPi + AMP + 2 H+ | cytosol | 3.6.1.8 | eau:DI57_01395 | -
5'-Nucleotidase | H2O + AMP → Adenosine + Phosphate | cytosol | 3.1.3.5 | bih:BIP78_1623 or hao:PCC7418_0077 or enx:NI40_020620 or echg:FY206_06560 or eau:DI57_01505 or nmk:CHR53_23625 or enx:NI40_003035 | -
2'-Deoxyadenosine 5'-monophosphate phosphohydrolase | dAMP + H2O → Deoxyadenosine + Phosphate | cytosol | 3.1.3.5 | bih:BIP78_1623 or hao:PCC7418_0077 or enx:NI40_020620 or eau:DI57_03715 or echg:FY206_06560 or eau:DI57_01505 or nmk:CHR53_23625 or enx:NI40_003035 | -
2',3'-Cyclic GMP 3'-nucleotidohydrolase | 2',3'-Cyclic GMP + H2O ⇌ Gp + H+ | cytosol | 3.1.4.16 | hao:PCC7418_0077 or nmk:CHR53_23625 or enx:NI40_002325 | -
3'-nucleotidase (GMP) | H2O + Gp → Phosphate + Guanosine | cytosol | 3.1.3.6 | hao:PCC7418_0077 or nmk:CHR53_23625 or enx:NI40_002325 | -
2',3'-Cyclic AMP 3'-nucleotidohydrolase | 2',3'-Cyclic AMP + H2O ⇌ 3'-AMP + H+ | cytosol | 3.1.4.16 | hao:PCC7418_0077 or nmk:CHR53_23625 or enx:NI40_002325 | -
3'-Adenosine monophosphate phosphohydrolase | H2O + 3'-AMP → Phosphate + Adenosine | cytosol | 3.1.3.6 | hao:PCC7418_0077 or nmk:CHR53_23625 or enx:NI40_002325 | -
Carbamoyl-phosphate:oxamate carbamoyltransferase | Oxamate + Carbamoylphosphate ⇌ Oxalurate + Phosphate | cytosol | 2.1.3.5 | enx:NI40_007525 | -
Adp-Ribose Pyrophosphatase | ADPribose + H2O → AMP + 2 H+ + ribose-5-phosphate | cytosol | 3.6.1.-, 3.6.1.13, 3.6.1.21 | ecln:ECNIH4_03700 or ret:RHE_CH01485 or rle:RL1593 or ecln:ECNIH4_01915 | -
Urate,Nadh:Oxygen Oxidoreductase (5-Hydroxyisourate Forming) | Urate + NADH + O2 + H+ → 5-Hydroxyisourate + H2O + NAD | cytosol | 1.14.13.113 | enx:NI40_007480 or kgy:EHF36_08190 | -
Hydroxyisourate Hydrolase | H2O + 5-Hydroxyisourate ⇌ H+ + 5-Hydroxy-2-oxo-4-ureido-2,5-dihydro-1H-imidazole-5-carboxylate | cytosol | 3.5.2.17 | ebg:FAI37_21575 or enx:NI40_000290 | -
Allantoin Synthetase | 5-Hydroxy-2-oxo-4-ureido-2,5-dihydro-1H-imidazole-5-carboxylate + H+ → Allantoin + CO2 | cytosol | 4.1.1.- | eau:DI57_10865 | -
(S)(+)-Allantoin racemase | Allantoin ⇌ (R)-Allantoin | cytosol | 5.1.99.3 | eau:DI57_10840 | -
2'-Deoxyguanosine 5'-diphosphate:oxidized-thioredoxin | GDP + trdrd ⇌ dGDP + H2O + trdox | cytosol | 1.17.4.1 | mthn:4412656_03530 or jpo:G7058_09485 or eau:DI57_01890 or enx:NI40_015430 or eau:DI57_03890 or enx:NI40_017215 | -
dATP:pyruvate O2-phosphotransferase | Phosphoenolpyruvate + H+ + dGDP ⇌ Pyruvate + dGTP | cytosol | 2.7.1.40 | enx:NI40_013625 or eau:DI57_09540 | -
GTP:pyruvate 2-O-phosphotransferase | GDP + Phosphoenolpyruvate + H+ ⇌ Pyruvate + GTP | cytosol | 2.7.1.40 | enx:NI40_013625 or eau:DI57_09540 | -
dATP:pyruvate 2-O-phosphotransferase | Phosphoenolpyruvate + H+ + dADP ⇌ Pyruvate + dATP | cytosol | 2.7.1.40 | enx:NI40_013625 or eau:DI57_09540 | -
Dadp Phosphotransferase | ATP + dADP ⇌ ADP + dATP | cytosol | 2.7.4.6 | enc:ECL_03860 | -
Dgdp Phosphotransferase | ATP + dGDP ⇌ ADP + dGTP | cytosol | 2.7.4.6 | enc:ECL_03860 | -
2'-Deoxyguanosine 5'-triphosphate diphosphohydrolase | H2O + dGTP → PPi + 2 H+ + dGMP | cytosol | 3.6.1.-, 3.6.1.19 | cst:CLOST_0588 or eclz:LI64_17705 | -
2'-Deoxyguanosine 5'-monophosphate phosphohydrolase | dGMP + H2O → Deoxyguanosine + Phosphate | cytosol | 3.1.3.5 | bih:BIP78_1623 or hao:PCC7418_0077 or enx:NI40_020620 or eau:DI57_03715 or echg:FY206_06560 or eau:DI57_01505 or nmk:CHR53_23625 or enx:NI40_003035 | -
Dgmp Phosphotransferase | ATP + H+ + dGMP ⇌ ADP + dGDP | cytosol | 2.7.4.12, 2.7.4.8 | eau:DI57_18010 | -
2'-Deoxyadenosine 5'-diphosphate:oxidized-thioredoxin | ADP + trdrd ⇌ dADP + H2O + trdox | cytosol | 1.17.4.1 | mthn:4412656_03530 or jpo:G7058_09485 or eau:DI57_01890 or enx:NI40_015430 or eau:DI57_03890 or enx:NI40_017215 | -
Atp:Damp Phosphotransferase | ATP + H+ + dAMP ⇌ ADP + dADP | cytosol | 2.7.4.11, 2.7.4.3 | enc:ECL_01245 | -
Adenylylsulfate Kinase | ATP + APS ⇌ 3-phosphoadenylylsulfate + ADP + H+ | cytosol | 2.7.1.25 | rop:ROP_09870 or esh:C1N69_18225 or rpe:RPE_1761 or gba:J421_6045 or brq:CIT40_27720 or alus:STSP2_00020 or sno:Snov_3279 | -
Gtp Diphosphokinase | ATP + GTP ⇌ AMP + 2 H+ + Guanosine 5'-triphosphate,3'-diphosphate | cytosol | 2.7.6.5 | eau:DI57_18020 or ern:BFV67_17595 or lai:LAC30SC_07970 | -
Guanosine-5'-Triphosphate,3'-Diphosphate Pyrophosphatase | Guanosine 5'-triphosphate,3'-diphosphate + H2O → Guanosine 3',5'-bis(diphosphate) + Phosphate + H+ | cytosol | 3.6.1.11, 3.6.1.40 | tid:Thein_0147 or enx:NI40_021475 or cthi:THC_1650 or eau:DI57_02940 | -
Guanosine-3',5'-bis(diphosphate) 3'-pyrophosphohydrolase | H2O + Guanosine 3',5'-bis(diphosphate) → PPi + GDP | cytosol | 3.1.7.2 | eau:DI57_18020 | -
Adenylokinase | ATP + AMP + H+ ⇌ 2 ADP | cytosol | 2.7.4.3 | enc:ECL_01245 | -
Glutamine Ribosylpyrophosphate 5-Phosphate Amidotransferase | H2O + L-Glutamine + PRPP → 5-Phosphoribosylamine + PPi + L-Glutamate + H+ | cytosol | 2.4.2.14 | ern:BFV67_15490 | -
Phosphoribosylglycinamide Synthetase | ATP + Glycine + 5-Phosphoribosylamine → ADP + Phosphate + H+ + GAR | cytosol | 6.3.4.13 | eau:DI57_17385 | -
5-carboxyamino-1-(5-phospho-D-ribosyl)imidazole carboxymutase | 5'-Phosphoribosyl-4-carboxy-5-aminoimidazole → H+ + 5-phosphoribosyl-5-carboxyaminoimidazole | cytosol | 5.4.99.18 | ecln:ECNIH4_17225 | -
ATP:carbamate phosphotransferase | ADP + 2 H+ + Carbamoylphosphate → ATP + CO2 + NH3 | cytosol | 2.7.2.2 | eau:DI57_16060 or eau:DI57_01980 | -
APS:ATP adenylyltransferase | ATP + APS → Sulfate + H+ + AppppA | cytosol | 2.7.7.53 | mets:DK389_12320 | -
P1,P4-Bis(5'-Adenosyl)-Tetraphosphate Adenylohydrolase | AppppA + H2O ⇌ ATP + AMP + H+ | cytosol | 3.6.1.17, 3.6.1.61 | mhd:Marky_0630 | -
Bis(5'-Nucleosyl)-Tetraphosphatase (Symmetrical) | H2O + AppppA ⇌ 2 ADP | cytosol | 3.6.1.41 | mos:AXE82_10225 or enx:NI40_003320 | -
ADP:ATP adenylyltransferase | ATP + ADP → Phosphate + H+ + AppppA | cytosol | 2.7.7.53 | mets:DK389_12320 | -
Phosphoribosylaminoimidazole-Succinocarboxamide Synthetase | ATP + L-Aspartate + 5'-Phosphoribosyl-4-carboxy-5-aminoimidazole → ADP + Phosphate + 2 H+ + SAICAR | cytosol | 6.3.2.6 | enc:ECL_03774 | -
ATP:IDP phosphotransferase | ATP + IDP ⇌ ADP + ITP | cytosol | 2.7.4.6 | enc:ECL_03860 | -
Inosine 5'-triphosphate pyrophosphohydrolase | ITP + H2O → IMP + PPi + 2 H+ | cytosol | 3.6.1.-, 3.6.1.19, 3.6.1.8 | eau:DI57_01395 or cst:CLOST_0588 or eclz:LI64_17705 | -
ATP:ADP phosphatransferase | → | several | - | enc:ECL_03860 | - Closed in the default model.
Gdp Phosphotransferase | ATP + GDP ⇌ ADP + GTP | cytosol | 2.7.4.6 | enc:ECL_03860 | -
Atp:Didp Phosphotransferase | dIDP + ATP ⇌ dITP + ADP | cytosol | 2.7.4.6 | enc:ECL_03860 | -
2'-Deoxyinosine-5'-triphosphate pyrophosphohydrolase | H2O + dITP → dIMP + PPi + 2 H+ | cytosol | 3.6.1.-, 3.6.1.19 | cst:CLOST_0588 or eclz:LI64_17705 | -
XTP pyrophosphohydrolase | XTP + H2O → PPi + 2 H+ + XMP | cytosol | 3.6.1.-, 3.6.1.19, 3.6.1.66 | cst:CLOST_0588 or eclz:LI64_17705 | -
1-(5'-Phosphoribosyl)-5-Amino-4-Imidazolecarboxamide:Pyrophosphate Phosphoribosyltransferase | 5-Amino-4-imidazolecarboxyamide + PRPP → AICAR + PPi + H+ | cytosol | 2.4.2.7 | syf:Synpcc7942_2454 or enc:ECL_01240 | -
Allantoinase | (S)-(+)-allantoin + H2O → H+ + Allantoate | cytosol | 3.5.2.5 | ecls:LI67_009085 | -
Allantoate deiminase | Allantoate + H2O + 2 H+ ⇌ Ureidoglycine + CO2 + NH3 | cytosol | 3.5.3.9 | enx:NI40_007570 | -

Subsystem: Purine metabolism